Immp1l
Organism: Mus musculus (translated from human by orthology)
Evidence: text mining, prediction, high-throughput screens or automatic expansion of pathway diagrams; not curated as such by hand
Identifier: Q9CQU8
Protein name: Mitochondrial inner membrane protease subunit 1

Text-mined or predicted regulation:
Transcription factors without a cited paper, each regulates transcription of Immp1l: Cebpa, Ctcf, E2f1, Foxa1 [PAZAR, DoRothEA confidence D]; Fos [ENCODE-proximal]; Irf3 [ReMap, DoRothEA confidence D]